Dimethylallyl diphosphate biosynthesis in Bombyx mandarina

Class: Isoprenoid biosynthesis. Proteins placed by automatic annotation (unreviewed entries).

Sub-pathway: dimethylallyl diphosphate from isopentenyl diphosphate
Step 1 of 1: isopentenyl-diphosphate Delta-isomerase (EC 5.3.3.2). Genes: LOC114245816 (A0A6J2JVP1)
  isopentenyl diphosphate = dimethylallyl diphosphate [RHEA:23284]
